A KEGG organism pathway
Organism: Protaetiibacter sp. SSC-01 (Prokaryotes > Bacteria > Actinomycetota > Protaetiibacter)
The steps and any description are KEGG's general ones. This genome's genes are matched to them by orthology.
Only part of this genome's gene assignments is listed here.

Reaction sequence 1 (genes listed for only part of it)
(1) L-Glutamate => L-Glutamyl 5-phosphate. ATP + L-Glutamate <=> ADP + L-Glutamyl 5-phosphate (R00239, EC 2.7.2.11). Catalysed by glutamate 5-kinase: proB (H4J02_09515).
(2) L-Glutamyl 5-phosphate => L-Glutamate 5-semialdehyde. Reaction R03313.
(3) L-Glutamate 5-semialdehyde <=> (S)-1-Pyrroline-5-carboxylate. L-Glutamate 5-semialdehyde <=> (S)-1-Pyrroline-5-carboxylate + H2O (R03314). Non-enzymatic.
(4) (S)-1-Pyrroline-5-carboxylate <=> L-Proline. L-Proline + NADP+ <=> (S)-1-Pyrroline-5-carboxylate + NADPH + H+ (R01251, EC 1.5.1.2). Catalysed by pyrroline-5-carboxylate reductase: proC (H4J02_12700).

Reaction sequence 2 (genes listed for only part of it)
(1) L-Ornithine <=> L-Glutamate 5-semialdehyde. L-Ornithine + 2-Oxoglutarate <=> L-Glutamate 5-semialdehyde + L-Glutamate (R00667, EC 2.6.1.13). Catalysed by ornithine--oxo-acid transaminase: rocD (H4J02_13415).
(2) L-Glutamate 5-semialdehyde <=> (S)-1-Pyrroline-5-carboxylate. L-Glutamate 5-semialdehyde <=> (S)-1-Pyrroline-5-carboxylate + H2O (R03314). Non-enzymatic.
(3) (S)-1-Pyrroline-5-carboxylate <=> L-Proline. L-Proline + NAD+ <=> (S)-1-Pyrroline-5-carboxylate + NADH + H+ (R01248, EC 1.5.1.2). Catalysed by pyrroline-5-carboxylate reductase: proC. Alternatively: Reaction R01251 (proC), as in step 4 of reaction sequence 1.
(4) L-Proline => (S)-1-Pyrroline-5-carboxylate. Reaction R01253.

Further reactions
- N4-Acetylaminobutanal => 4-Acetamidobutanoate. N4-Acetylaminobutanal + NAD+ + H2O <=> 4-Acetamidobutanoate + NADH + H+ (R05050, EC 1.2.1.3). Catalysed by aldehyde dehydrogenase (NAD+): H4J02_06205.
- 4-Aminobutyraldehyde => 4-Aminobutanoate. 4-Aminobutyraldehyde + NADP+ + H2O <=> 4-Aminobutanoate + NADPH + H+ (R01986, EC 1.2.1.3). Catalysed by aldehyde dehydrogenase (NAD+): H4J02_06205.
- 4-Aminobutyraldehyde => 4-Aminobutanoate. 4-Aminobutyraldehyde + NAD+ + H2O <=> 4-Aminobutanoate + NADH + H+ (R02549, EC 1.2.1.3). Catalysed by aldehyde dehydrogenase (NAD+): H4J02_06205.
- L-1-Pyrroline-3-hydroxy-5-carboxylate => Hydroxyproline. Hydroxyproline + NAD+ <=> L-1-Pyrroline-3-hydroxy-5-carboxylate + NADH + H+ (R03291, EC 1.5.1.2). Catalysed by pyrroline-5-carboxylate reductase: proC.
- L-1-Pyrroline-3-hydroxy-5-carboxylate => Hydroxyproline. Hydroxyproline + NADP+ <=> L-1-Pyrroline-3-hydroxy-5-carboxylate + NADPH + H+ (R03293, EC 1.5.1.2). Catalysed by pyrroline-5-carboxylate reductase: proC.

This pathway is Arginine and proline metabolism - Protaetiibacter sp. SSC-01.
KEGG pathway proa00330
Class: Metabolism > Amino acid metabolism

Modules complete in this genome
- Proline biosynthesis, glutamate => proline (M00015)
